MapMan bin: Protein biosynthesis > mRNA quality control > Exon Junction complex (EJC) > core components > component Y14
Species: Lotus japonicus
Database: MapMan bin assignment (PLAZA 5.0)
Identifier: 17.3.1.1.3
Parent bin: Protein biosynthesis > mRNA quality control > Exon Junction complex (EJC) > core components

Genes assigned to this bin (1):
- LjContig00222g0014229
